Organism: Lactuca sativa
Source: MapMan bin assignment (PLAZA 5.0)

Carboxyltransferase subunit alpha (1):
Lsat_1_v5_gn_9_35780

Carboxyltransferase subunit beta (2):
Lsat_1_v5_gn_8_144641, Lsat_1_v5_gn_7_98301

BC-BCCP-BADC subcomplex (6):
Lsat_1_v5_gn_5_23241, Lsat_1_v5_gn_4_105921, Lsat_1_v5_gn_4_26601, Lsat_1_v5_gn_9_60641, Lsat_1_v5_gn_5_132501, Lsat_1_v5_gn_1_13581

MapMan bin: Lipid metabolism > fatty acid biosynthesis > acetyl-CoA carboxylation > polymeric acetyl-CoA carboxylase complex
Identifier: 5.1.3.2
Parent bin: Lipid metabolism > fatty acid biosynthesis > acetyl-CoA carboxylation
Child terms with annotated genes: Lipid metabolism > fatty acid biosynthesis > acetyl-CoA carboxylation > polymeric acetyl-CoA carboxylase complex > carboxyltransferase subunit alpha (1); Lipid metabolism > fatty acid biosynthesis > acetyl-CoA carboxylation > polymeric acetyl-CoA carboxylase complex > carboxyltransferase subunit beta (2); Lipid metabolism > fatty acid biosynthesis > acetyl-CoA carboxylation > polymeric acetyl-CoA carboxylase complex > BC-BCCP-BADC subcomplex (6)
